Protoheme biosynthesis in Symmachiella dynata

Class: Porphyrin-containing compound metabolism. Proteins placed by automatic annotation (unreviewed entries).

Sub-pathway: protoheme from protoporphyrin-IX
Step 1 of 1: protoporphyrin ferrochelatase (EC 4.98.1.1); coproporphyrin ferrochelatase (EC 4.99.1.9). Genes: hemH (Mal52_38700, A0A517ZSA5)
  heme b + 2 H(+) = protoporphyrin IX + Fe(2+) [RHEA:22584]
  Fe-coproporphyrin III + 2 H(+) = coproporphyrin III + Fe(2+) [RHEA:49572]

Not placed at a step:
Member: coproporphyrinogen III oxidase (coproporphyrin-forming) (EC 1.3.3.15). Genes: hemY (Mal52_35590, A0A517ZRG1)
  coproporphyrinogen III + 3 O2 = coproporphyrin III + 3 H2O2 [RHEA:43436]
